Organism: Lichenibacterium ramalinae. Proteins placed by automatic annotation (unreviewed entries).

Sub-pathway: 5-aminolevulinate from glycine
Step 1 of 1: 5-aminolevulinate synthase (EC 2.3.1.37). Genes: hemA (D3272_03140, A0A4Q2RL38)
  succinyl-CoA + glycine + H(+) = 5-aminolevulinate + CO2 + CoA [RHEA:12921]

Sub-pathway: coproporphyrinogen-III from 5-aminolevulinate
Step 1 of 4: porphobilinogen synthase (EC 4.2.1.24). Genes: D3272_16635 (A0A4V1RID5)
  2 5-aminolevulinate = porphobilinogen + 2 H2O + H(+) [RHEA:24064]
Step 2 of 4: hydroxymethylbilane synthase (EC 2.5.1.61). Genes: hemC (D3272_16525, A0A4Q2RDZ2)
  4 porphobilinogen + H2O = hydroxymethylbilane + 4 NH4(+) [RHEA:13185]
Step 4 of 4: uroporphyrinogen decarboxylase (EC 4.1.1.37). Genes: hemE (D3272_14795, A0A4Q2RBV8)
  uroporphyrinogen III + 4 H(+) = coproporphyrinogen III + 4 CO2 [RHEA:19865]

Sub-pathway: protoporphyrin-IX from protoporphyrinogen-IX
Step 1 of 1. Genes: hemJ (D3272_14800, A0A4Q2RD26)
  protoporphyrinogen IX + 3 A = protoporphyrin IX + 3 AH2 [RHEA:62000]

Pathway: protoporphyrin-IX biosynthesis (porphyrin-containing compound metabolism) in Lichenibacterium ramalinae.
